cycloartenol biosynthesis

Organism: Zea mays Il14H
Source: MaizeGDB_E2P2_Il14H E2P2 pathway table (computationally predicted pathway/genome database)

Reaction steps:
1. (3S)-2,3-epoxy-2,3-dihydrosqualene => cycloartenol (EC 5.4.99.8; CYCLOARTENOL-SYNTHASE-RXN)
   enzyme: cycloartenol synthase, encoded by Zm00028ab091610, Zm00028ab214180, Zm00028ab238270, Zm00028ab345230, Zm00028ab425210

Genes (5): Zm00028ab091610, Zm00028ab214180, Zm00028ab238270, Zm00028ab345230, Zm00028ab425210

Identifier: PWY-8028
Pathway class: Sterol Biosynthesis; Triterpenoid Biosynthesis
Linked pathways: cycloartenol -> ergosterol biosynthesis II; (3S)-2,3-epoxy-2,3-dihydrosqualene -> epoxysqualene biosynthesis
Evidence in the reference record: experimental
References: PMID 18154734

Summary (from the reference record of this pathway):
Oxidosqualene cyclases (OSCs) are among the most conserved sterol bosynthetic enzymes at the sequence level, and homologues have been detected in all species capable of sterol synthesis. There are two main types of sterols-producing OSCs based on the end product of the cyclization: EC 5.4.99.7, lanosterol synthase, which is found in animals, fungi, choanozoa, trypanosomatids, dinoflagellates, and some bacteria such as Methylococcus capsulatus; and EC 5.4.99.8, cycloartenol synthase, which is found in higher plants, red and green algae, amoebozoa, diatoms, euglenids, heterolobosea and some bacteria such as Stigmatella aurantiaca (see cycloartenol biosynthesis) [PMID 12519197, 24596261]. A rare third type is EC 5.4.99.47, parkeol synthase [PMID 21526825]. The reaction catalyzed by OSCs is remarkably complex [PMID 16754609]. The key steps in the cyclization include: 1. Positioning of squalene 2,3-epoxide in a prefolded configuration within the active site. 2. Protonation of the epoxide group by a catalytic acid. 3. Ring formation, during which cation intermediates are stabilized by cation–π interactions with aromatic residues of the active site, followed by migration of the cation out to C20. 4. Skeletal rearrangement via hydride- and methyl-shifts (largely spontaneous) as the proton migrates back to a region of high π-electron density around the B/C rings. 5. Deprotonation by basic residues to quench the final protosteryl cation; the position of the deprotonation determines the OSC product (lanosterol versus cycloartenol). It has been proposed that the ancestral sterol biosynthesis pathway produced cycloartenol as a final product, and that the evolution of the pathway beyond cycloartenol took place only as a result of the rising concentrations of oxygen in the atmosphere following the onset of photosynthesis [PMID 9383366].
